Organism: Kriegella aquimaris. Proteins placed by automatic annotation (unreviewed entries).

Member: phosphatidylglycerol--prolipoprotein diacylglyceryl transferase (EC 2.5.1.145). Genes: lgt (SAMN04488514_106155, A0A1G9RJ80)
  L-cysteinyl-[prolipoprotein] + a 1,2-diacyl-sn-glycero-3-phospho-(1'-sn-glycerol) = an S-1,2-diacyl-sn-glyceryl-L-cysteinyl-[prolipoprotein] + sn-glycerol 1-phosphate + H(+) [RHEA:56712]

Pathway: lipoprotein biosynthesis (diacylglyceryl transfer) (protein modification) in Kriegella aquimaris.
